RNA polymerase in gamma proteobacterium HdN1

Genome GCA_000198515.1 (Gammaproteobacteria); 8 of 16 orthologous groups present.

- RpoA, DNA-directed RNA polymerase, alpha subunit/40 kD subunit (COG0202): HDN1F_03890 (CBL43972.1, 334 aa)
- RpoB, DNA-directed RNA polymerase, beta subunit/140 kD subunit (COG0085): HDN1F_03580 (CBL43941.1, 1356 aa)
- RpoC, DNA-directed RNA polymerase, beta' subunit/160 kD subunit (COG0086): HDN1F_03590 (CBL43942.1, 1401 aa)
- RpoD, DNA-directed RNA polymerase, sigma subunit (sigma70/sigma32) (COG0568): HDN1F_19280 (CBL45511.1, 285 aa), HDN1F_27540 (CBL46337.1, 627 aa), HDN1F_28660 (CBL46449.1, 342 aa)
- RpoE, DNA-directed RNA polymerase specialized sigma subunit, sigma24 family (COG1595): HDN1F_09310 (CBL44514.1, 193 aa), HDN1F_22210 (CBL45804.1, 166 aa), HDN1F_24250 (CBL46008.1, 272 aa)
- RpoN, DNA-directed RNA polymerase specialized sigma subunit, sigma54 homolog (COG1508): HDN1F_06310 (CBL44214.1, 549 aa)
- RpoZ, DNA-directed RNA polymerase, subunit K/omega (COG1758): HDN1F_02860 (CBL43869.1, 80 aa)
- FliA, DNA-directed RNA polymerase specialized sigma subunit (COG1191): HDN1F_14790 (CBL45062.1, 244 aa)
Not found in this genome: RpoE (COG3343), RpoEps (COG5503), RpoF (COG1460), RPB5 (COG2012), RPB7 (COG1095), RPB9 (COG1594), RPB11 (COG1761), RPC10 (COG1996)
